Pyrimidine biosynthesis in Biomaibacter acetigenes SK-G1

Genome GCF_003691585.1 (Clostridia); 9 of 10 orthologous groups present.

- PyrB, Asparta (COG0540; Hte carbamoyltransferase, catalytic subunit): D2962_RS16585 (WP_122015625.1, 307 aa)
- AllB, Dihydroorotase (COG0044; EC 3.5.2.3): D2962_RS00250 (WP_162991021.1, 460 aa), D2962_RS16580 (WP_120765994.1, 443 aa)
  (S)-dihydroorotate + H2O = N-carbamoyl-L-aspartate + H(+)
- PyrD, Dihydroorotate dehydrogenase (COG0167; EC 1.3.5.2): D2962_RS00270 (WP_120765188.1, 418 aa), D2962_RS02045 (WP_122013956.1, 389 aa), D2962_RS16560 (WP_122015622.1, 305 aa)
  (S)-dihydroorotate + a quinone = orotate + a quinol
- PyrE, Orotate phosphoribosyltransferase (COG0461; EC 2.4.2.10): D2962_RS16555 (WP_122015621.1, 190 aa)
  orotidine 5'-phosphate + diphosphate = orotate + 5-phospho-alpha-D-ribose 1-diphosphate
- PyrF, Orotidine-5'-phosphate decarboxylase (COG0284; EC 4.1.1.23): D2962_RS16550 (WP_122015620.1, 262 aa)
  orotidine 5'-phosphate + H(+) = UMP + CO2
- Adk, Adenylate kinase (COG0563; EC 2.7.4.3): D2962_RS01390 (WP_122013880.1, 217 aa)
  AMP + ATP = 2 ADP
- PyrH, Uridylate kinase (COG0528; EC 2.7.4.22): D2962_RS07570 (WP_120766867.1, 237 aa)
  UMP + ATP = UDP + ADP
- Ndk, Nucleoside diphosphate kinase (COG0105; EC 2.7.4.6): D2962_RS11535 (WP_120766194.1, 145 aa)
  (1) a ribonucleoside 5'-diphosphate + ATP = a ribonucleoside 5'-triphosphate + ADP. (2) a 2'-deoxyribonucleoside 5'-diphosphate + ATP = a 2'-deoxyribonucleoside 5'-triphosphate + ADP
- PyrG, CTP synthase (UTP-ammonia lyase) (COG0504; EC 6.3.4.2): D2962_RS16480 (WP_122015611.1, 539 aa)
  UTP + L-glutamine + ATP + H2O = CTP + L-glutamate + ADP + phosphate + 2 H(+)
Not found in this genome: PyrC (COG0418)
